# pituitary gland disease

Organism: Mus musculus
Source: Rat Genome Database disease ontology annotations
Evidence codes: ISO sequence orthology

An endocrine system disease that is located in the pituitary gland.

Genes annotated directly (2):
- Pou1f1 (POU domain, class 1, transcription factor 1): ISO PMID:1302000
- Lepr (leptin receptor): ISO from CTD PMID:9537324

Further genes annotated to more specific terms (177):
Dnmt1, Meis1, Esr2, Hpgd, Cc2d2a, Hesx1, Gpr101, Fgfr3, Msh6, Tg, Lhx9, Prop1, Ash1l, Pparg, Cep290, Has2, Map2k1, Foxa2, Gpc3, Larp7, mt-Nd1, Rb1, Gli2, Ghr, Iars2,
Ptchd1, Med12, Prkca, Tbce, Spag17, Cdk13, Vsx1, Scg5, Otx2, Nsmf, Smpd3, Ghsr, Uox, Gad1, Srd5a2, Pitx2, Ghrhr, Gnrhr, Pttg1, Lhb, Pomt2, Lama1, Raf1, Ube2a, Akr1b1,
Smarca2, Gigyf1, Hsd3b1, Npy5r, Sh3bp2, Hsd3b6, Igf1, Pomc, Cdkn1a, Usp8, Rnpc3, Mpo, Stim1, Polg, H1f4, Zfp469, Ep300, Clu, Zfp711, Ptger4, Cebpd, Men1, Bmp4, Srsf1, Gnai2,
Cdon, Lztr1, Srd5a1, Ryr1, Mapt, Avpr2, Pnpla3, Aip, Dicer1, Il6st, Abcc3, Prlr, Clcnka, Cyp17a1, Tbx19, Bglap, Lhx4, Pgr, Lamb1, Lhx3, Nog, Dna2, Aqp2, Shank3, Prl,
Pmm2, Grk2, Gpc4, Tubb2b, Tmem67, Slc12a1, Wfs1, Lig4, Gdnf, Rnf40, Cpt2, Ctnnb1, Myc, Ghrh, Dmxl2, Chd7, Th, Cdkn1b, Kiss1r, Avp, Ofd1, Tbl1xr1, Gnas, Sox11, Crh,
Retsat, Pkd2, Gli3, Apc, Cisd2, Agtr1a, Igfals, Alk, Brca2, Hid1, Matn4, Ptgs2, Dnmt3a, Sox3, Scn4a, Slc6a3, Gjb2, Avpr1b, Nlrp3, Gnrh1, Drd2, Slx4, Cyp19a1, Cdh23, Stk11,
Hnrnpk, Arid1b, Cyfip1, Ptpn11, Magel2, Map2k2, mt-Co1, Hpca, Scnn1a, Eif2s3x, Nbas, Sirt1, Fibp, Aqp3, Tbc1d32, Rnf125, Lrsam1, Grn, Fancd2, Slc4a4, Nsd1, Kcnq1, Mthfr, Btk, Robo1,
Ankrd26, Gh

Identifier: DOID:53
Synonyms: Adenohypophyseal Disease; adenohypophyseal diseases; Anterior Pituitary Disease; anterior pituitary diseases; Hypophyseal Disorder; hypophyseal disorders
Parent terms: is a hypothalamic disease; is a endocrine system disease
Child terms with annotated genes: isolated growth hormone deficiency type IB (2); hyperpituitarism (37); inappropriate ADH syndrome (3); empty sella syndrome (2); necrosis of pituitary (1); Pituitary Neoplasms (36); Pituitary Stalk Interruption Syndrome (20); hypopituitarism (55); diabetes insipidus (44)
